A KEGG organism pathway
Organism: Oceanobacillus zhaokaii (Prokaryotes > Bacteria > Bacilli > Oceanobacillus)
Genes are placed on KEGG's reference pathway by orthology. The organism may not use every step.

## Reaction sequence 1
(1) Pyruvate + Thiamin diphosphate => 2-(alpha-Hydroxyethyl)thiamine diphosphate. Pyruvate + Thiamin diphosphate <=> 2-(alpha-Hydroxyethyl)thiamine diphosphate + CO2 (R00014, EC 1.2.4.1). Catalysed by pyruvate dehydrogenase E1 component subunit alpha: pdhA (CUC15_08480); pyruvate dehydrogenase E1 component subunit beta: CUC15_08485.
(2) 2-(alpha-Hydroxyethyl)thiamine diphosphate + Enzyme N6-(lipoyl)lysine <=> [Dihydrolipoyllysine-residue acetyltransferase] S-acetyldihydrolipoyllysine + Thiamin diphosphate (R03270, EC 1.2.4.1). Catalysed by pyruvate dehydrogenase E1 component subunit alpha: pdhA; pyruvate dehydrogenase E1 component subunit beta: CUC15_08485.
(3) [Dihydrolipoyllysine-residue acetyltransferase] S-acetyldihydrolipoyllysine => Acetyl-CoA + Enzyme N6-(dihydrolipoyl)lysine. Acetyl-CoA + Enzyme N6-(dihydrolipoyl)lysine <=> CoA + [Dihydrolipoyllysine-residue acetyltransferase] S-acetyldihydrolipoyllysine (R02569, EC 2.3.1.12). Catalysed by pyruvate dehydrogenase E2 component (dihydrolipoyllysine-residue acetyltransferase): CUC15_08490.
- Alternative to steps 1-3: Pyruvate => Acetyl-CoA. Pyruvate + CoA + NAD+ <=> Acetyl-CoA + CO2 + NADH + H+ (R00209, EC 1.2.1.104). Catalysed by pyruvate dehydrogenase E1 component subunit alpha: pdhA; pyruvate dehydrogenase E1 component subunit beta: CUC15_08485; dihydrolipoyl dehydrogenase: lpdA (CUC15_08495), lpdA (CUC15_10990); pyruvate dehydrogenase E2 component (dihydrolipoyllysine-residue acetyltransferase): CUC15_08490.
(4) Enzyme N6-(dihydrolipoyl)lysine <=> Enzyme N6-(lipoyl)lysine. Enzyme N6-(dihydrolipoyl)lysine + NAD+ <=> Enzyme N6-(lipoyl)lysine + NADH + H+ (R07618, EC 1.8.1.4). Catalysed by dihydrolipoyl dehydrogenase: lpdA.

## Reaction sequence 2
(1) Glycine + Lipoylprotein <=> [Protein]-S8-aminomethyldihydrolipoyllysine + CO2 (R03425, EC 1.4.4.2). Catalysed by glycine cleavage system P protein (glycine dehydrogenase) subunit 1: CUC15_11160; glycine cleavage system P protein (glycine dehydrogenase) subunit 2: CUC15_11155.
(2) [Protein]-S8-aminomethyldihydrolipoyllysine + Tetrahydrofolate <=> Dihydrolipoylprotein + 5,10-Methylenetetrahydrofolate + Ammonia (R04125, EC 2.1.2.10). Catalysed by glycine cleavage system T protein (aminomethyltransferase): gcvT (CUC15_11165).
(3) Dihydrolipoylprotein <=> Lipoylprotein. Dihydrolipoylprotein + NAD+ <=> Lipoylprotein + NADH + H+ (R03815, EC 1.8.1.4). Catalysed by dihydrolipoyl dehydrogenase: lpdA.
(4) From the substrate of step 2: Glycine + Tetrahydrofolate => Ammonia + 5,10-Methylenetetrahydrofolate. Glycine + Tetrahydrofolate + NAD+ <=> 5,10-Methylenetetrahydrofolate + Ammonia + CO2 + NADH + H+ (R01221, EC 1.4.1.27). Catalysed by glycine cleavage system P protein (glycine dehydrogenase) subunit 1: CUC15_11160; glycine cleavage system P protein (glycine dehydrogenase) subunit 2: CUC15_11155; dihydrolipoyl dehydrogenase: lpdA; glycine cleavage system T protein (aminomethyltransferase): gcvT; glycine cleavage system H protein: gcvH (CUC15_13525).

## Further reactions
- Dihydrolipoylprotein => Enzyme N6-(dihydrolipoyl)lysine. Dihydrolipoylprotein + Lipoyl-carrier protein E2 <=> Glycine cleavage system H + Enzyme N6-(dihydrolipoyl)lysine (R12432, EC 2.3.1.204). Catalysed by lipoyl-[GcvH]:protein N-lipoyltransferase: CUC15_17725.
- Links Enzyme N6-(dihydrolipoyl)lysine + 2-Methylpropanoyl-CoA and [Dihydrolipoyllysine-residue (2-methylpropanoyl)transferase] S-(2-methylpropanoyl)dihydrolipoyllysine. 2-Methylpropanoyl-CoA + Enzyme N6-(dihydrolipoyl)lysine <=> CoA + [Dihydrolipoyllysine-residue (2-methylpropanoyl)transferase] S-(2-methylpropanoyl)dihydrolipoyllysine (R02662, EC 2.3.1.168). Catalysed by 2-oxoisovalerate dehydrogenase E2 component (dihydrolipoyl transacylase): CUC15_10975.
- Links Enzyme N6-(dihydrolipoyl)lysine + (S)-2-Methylbutanoyl-CoA and [Dihydrolipoyllysine-residue (2-methylpropanoyl)transferase] S-(2-methylbutanoyl)dihydrolipoyllysine. (S)-2-Methylbutanoyl-CoA + Enzyme N6-(dihydrolipoyl)lysine <=> CoA + [Dihydrolipoyllysine-residue (2-methylpropanoyl)transferase] S-(2-methylbutanoyl)dihydrolipoyllysine (R03174, EC 2.3.1.168). Catalysed by 2-oxoisovalerate dehydrogenase E2 component (dihydrolipoyl transacylase): CUC15_10975.
- Links Enzyme N6-(dihydrolipoyl)lysine + 3-Methylbutanoyl-CoA and [Dihydrolipoyllysine-residue (2-methylpropanoyl)transferase] S-(3-methylbutanoyl)dihydrolipoyllysine. 3-Methylbutanoyl-CoA + Enzyme N6-(dihydrolipoyl)lysine <=> CoA + [Dihydrolipoyllysine-residue (2-methylpropanoyl)transferase] S-(3-methylbutanoyl)dihydrolipoyllysine (R04097, EC 2.3.1.168). Catalysed by 2-oxoisovalerate dehydrogenase E2 component (dihydrolipoyl transacylase): CUC15_10975.
- 2-Oxoglutarate + Thiamin diphosphate => 3-Carboxy-1-hydroxypropyl-ThPP. 2-Oxoglutarate + Thiamin diphosphate <=> 3-Carboxy-1-hydroxypropyl-ThPP + CO2 (R00621, EC 1.2.4.2). Catalysed by 2-oxoglutarate dehydrogenase E1 component: CUC15_06915.
- 3-Carboxy-1-hydroxypropyl-ThPP + Enzyme N6-(lipoyl)lysine <=> [Dihydrolipoyllysine-residue succinyltransferase] S-succinyldihydrolipoyllysine + Thiamin diphosphate (R03316, EC 1.2.4.2). Catalysed by 2-oxoglutarate dehydrogenase E1 component: CUC15_06915.
- Links Thiamin diphosphate + 3-Methyl-2-oxobutanoic acid and 2-Methyl-1-hydroxypropyl-ThPP. 3-Methyl-2-oxobutanoic acid + Thiamin diphosphate <=> 2-Methyl-1-hydroxypropyl-ThPP + CO2 (R07599, EC 1.2.4.4). Catalysed by 2-oxoisovalerate dehydrogenase E1 component subunit alpha: CUC15_10985; 2-oxoisovalerate dehydrogenase E1 component subunit beta: CUC15_10980.
- Links 2-Methyl-1-hydroxypropyl-ThPP + Enzyme N6-(lipoyl)lysine and Thiamin diphosphate + [Dihydrolipoyllysine-residue (2-methylpropanoyl)transferase] S-(2-methylpropanoyl)dihydrolipoyllysine. 2-Methyl-1-hydroxypropyl-ThPP + Enzyme N6-(lipoyl)lysine <=> [Dihydrolipoyllysine-residue (2-methylpropanoyl)transferase] S-(2-methylpropanoyl)dihydrolipoyllysine + Thiamin diphosphate (R07600, EC 1.2.4.4). Catalysed by 2-oxoisovalerate dehydrogenase E1 component subunit alpha: CUC15_10985; 2-oxoisovalerate dehydrogenase E1 component subunit beta: CUC15_10980.
- Links Thiamin diphosphate + 4-Methyl-2-oxopentanoate and 3-Methyl-1-hydroxybutyl-ThPP. 4-Methyl-2-oxopentanoate + Thiamin diphosphate <=> 3-Methyl-1-hydroxybutyl-ThPP + CO2 (R07601, EC 1.2.4.4). Catalysed by 2-oxoisovalerate dehydrogenase E1 component subunit alpha: CUC15_10985; 2-oxoisovalerate dehydrogenase E1 component subunit beta: CUC15_10980.
- Links 3-Methyl-1-hydroxybutyl-ThPP + Enzyme N6-(lipoyl)lysine and Thiamin diphosphate + [Dihydrolipoyllysine-residue (2-methylpropanoyl)transferase] S-(3-methylbutanoyl)dihydrolipoyllysine. 3-Methyl-1-hydroxybutyl-ThPP + Enzyme N6-(lipoyl)lysine <=> [Dihydrolipoyllysine-residue (2-methylpropanoyl)transferase] S-(3-methylbutanoyl)dihydrolipoyllysine + Thiamin diphosphate (R07602, EC 1.2.4.4). Catalysed by 2-oxoisovalerate dehydrogenase E1 component subunit alpha: CUC15_10985; 2-oxoisovalerate dehydrogenase E1 component subunit beta: CUC15_10980.
- Links Thiamin diphosphate + (S)-3-Methyl-2-oxopentanoic acid and 2-Methyl-1-hydroxybutyl-ThPP. (S)-3-Methyl-2-oxopentanoic acid + Thiamin diphosphate <=> 2-Methyl-1-hydroxybutyl-ThPP + CO2 (R07603, EC 1.2.4.4). Catalysed by 2-oxoisovalerate dehydrogenase E1 component subunit alpha: CUC15_10985; 2-oxoisovalerate dehydrogenase E1 component subunit beta: CUC15_10980.
- Links 2-Methyl-1-hydroxybutyl-ThPP + Enzyme N6-(lipoyl)lysine and Thiamin diphosphate + [Dihydrolipoyllysine-residue (2-methylpropanoyl)transferase] S-(2-methylbutanoyl)dihydrolipoyllysine. 2-Methyl-1-hydroxybutyl-ThPP + Enzyme N6-(lipoyl)lysine <=> [Dihydrolipoyllysine-residue (2-methylpropanoyl)transferase] S-(2-methylbutanoyl)dihydrolipoyllysine + Thiamin diphosphate (R07604, EC 1.2.4.4). Catalysed by 2-oxoisovalerate dehydrogenase E1 component subunit alpha: CUC15_10985; 2-oxoisovalerate dehydrogenase E1 component subunit beta: CUC15_10980.
- [Dihydrolipoyllysine-residue succinyltransferase] S-glutaryldihydrolipoyllysine => Enzyme N6-(dihydrolipoyl)lysine + Glutaryl-CoA. Glutaryl-CoA + Enzyme N6-(dihydrolipoyl)lysine <=> CoA + [Dihydrolipoyllysine-residue succinyltransferase] S-glutaryldihydrolipoyllysine (R02571, EC 2.3.1.61). Catalysed by 2-oxoglutarate dehydrogenase E2 component (dihydrolipoamide succinyltransferase): CUC15_06920.
- [Dihydrolipoyllysine-residue succinyltransferase] S-succinyldihydrolipoyllysine => Succinyl-CoA + Enzyme N6-(dihydrolipoyl)lysine. Succinyl-CoA + Enzyme N6-(dihydrolipoyl)lysine <=> CoA + [Dihydrolipoyllysine-residue succinyltransferase] S-succinyldihydrolipoyllysine (R02570, EC 2.3.1.61). Catalysed by 2-oxoglutarate dehydrogenase E2 component (dihydrolipoamide succinyltransferase): CUC15_06920.
- (R)-Lipoate => Lipoyl-AMP. ATP + (R)-Lipoate <=> Diphosphate + Lipoyl-AMP (R07770, EC 6.3.1.20). Catalysed by lipoate---protein ligase: CUC15_07350, CUC15_13780.
- Octanoic acid => [Lipoyl-carrier protein E2]-N6-octanoyl-L-lysine. ATP + Octanoic acid + Lipoyl-carrier protein E2 <=> [Lipoyl-carrier protein E2]-N6-octanoyl-L-lysine + AMP + Diphosphate (R12429, EC 6.3.1.20). Catalysed by lipoate---protein ligase: CUC15_07350, CUC15_13780.
- (R)-Lipoate => Lipoylprotein. ATP + (R)-Lipoate + Glycine cleavage system H <=> Lipoylprotein + AMP + Diphosphate (R12433, EC 6.3.1.20). Catalysed by lipoate---protein ligase: CUC15_07350, CUC15_13780.
- Dihydrolipoate => Dihydrolipoyl-AMP. ATP + Dihydrolipoate <=> Dihydrolipoyl-AMP + Diphosphate (R12434). Catalysed by lipoate---protein ligase: CUC15_07350, CUC15_13780.
- (R)-Lipoate => Enzyme N6-(lipoyl)lysine. ATP + (R)-Lipoate + Lipoyl-carrier protein E2 <=> Enzyme N6-(lipoyl)lysine + AMP + Diphosphate (R12449, EC 6.3.1.20). Catalysed by lipoate---protein ligase: CUC15_07350, CUC15_13780.

This pathway is Lipoic acid metabolism - Oceanobacillus zhaokaii.
KEGG pathway ocn00785
Class: Metabolism > Metabolism of cofactors and vitamins

## Modules complete in this genome
- Glycine cleavage system (M00621)
- Pyruvate oxidation, pyruvate => acetyl-CoA (M00307)
